Organism: Methylobacillus flagellatus KT, genome GCF_000013705.1 (Betaproteobacteria); 9 of 9 orthologous groups of one pathway present.

- LpxA, Acyl-[acyl carrier protein]--UDP-N-acetylglucosamine O-acyltransferase (COG1043; EC 2.3.1.129): MFLA_RS07780 (WP_011479740.1, 260 aa)
  a (3R)-hydroxyacyl-[ACP] + UDP-N-acetyl-alpha-D-glucosamine = a UDP-3-O-[(3R)-3-hydroxyacyl]-N-acetyl-alpha-D-glucosamine + holo-[ACP]
- LpxC, UDP-3-O-acyl-N-acetylglucosamine deacetylase (COG0774; EC 3.5.1.108): MFLA_RS11555 (WP_048811716.1, 309 aa)
  a UDP-3-O-[(3R)-3-hydroxyacyl]-N-acetyl-alpha-D-glucosamine + H2O = a UDP-3-O-[(3R)-3-hydroxyacyl]-alpha-D-glucosamine + acetate
- LpxD, UDP-3-O-[3-hydroxymyristoyl] glucosamine N-acyltransferase (COG1044; EC 2.3.1.191): MFLA_RS07790 (WP_011479742.1, 350 aa), MFLA_RS13470 (WP_011480861.1, 214 aa), MFLA_RS13480 (WP_011480863.1, 207 aa)
  a UDP-3-O-[(3R)-3-hydroxyacyl]-alpha-D-glucosamine + a (3R)-hydroxyacyl-[ACP] = a UDP-2-N,3-O-bis[(3R)-3-hydroxyacyl]-alpha-D-glucosamine + holo-[ACP] + H(+)
- LpxB, Lipid A disaccharide synthetase (COG0763; EC 2.4.1.182): MFLA_RS07775 (WP_011479739.1, 378 aa)
  a lipid X + a UDP-2-N,3-O-bis[(3R)-3-hydroxyacyl]-alpha-D-glucosamine = a lipid A disaccharide + UDP + H(+)
- LpxK, Tetraacyldisaccharide-1-P 4'-kinase (Lipid A 4'-kinase) (COG1663; EC 2.7.1.130): MFLA_RS10695 (WP_011480310.1, 335 aa)
  a lipid A disaccharide + ATP = a lipid IVA + ADP + H(+)
- KdsA, 3-deoxy-D-manno-octulosonic acid (KDO) 8-phosphate synthase (COG2877; EC 2.5.1.55): MFLA_RS09760 (WP_011480131.1, 279 aa)
  D-arabinose 5-phosphate + phosphoenolpyruvate + H2O = 3-deoxy-alpha-D-manno-2-octulosonate-8-phosphate + phosphate
- KdsB, CMP-2-keto-3-deoxyoctulosonic acid synthetase (COG1212; EC 2.7.7.38): MFLA_RS10685 (WP_011480308.1, 257 aa)
  3-deoxy-alpha-D-manno-oct-2-ulosonate + CTP = CMP-3-deoxy-beta-D-manno-octulosonate + diphosphate
- KdtA, 3-deoxy-D-manno-octulosonic-acid transferase (COG1519; EC 2.4.99.12;EC 2.4.99.13): MFLA_RS12935 (WP_011480754.1, 425 aa)
  a lipid IVA + CMP-3-deoxy-beta-D-manno-octulosonate = an alpha-Kdo-(2->6)-lipid IVA + CMP + H(+); an alpha-Kdo-(2->6)-lipid IVA + CMP-3-deoxy-beta-D-manno-octulosonate = an alpha-Kdo-(2->4)-alpha-Kdo-(2->6)-lipid IVA + CMP + H(+)
- LpxP, Palmitoleoyl-ACP: Kdo2-lipid-IV acyltransferase (COG1560; EC 2.3.1.242): MFLA_RS01015 (WP_011478563.1, 287 aa)
  (9Z)-hexadecenoyl-[ACP] + alpha-Kdo-(2->4)-alpha-Kdo-(2->6)-lipid IVA (E. coli) = (9Z)-hexadecenoyl-(Kdo)2-lipid IVA (E. coli) + holo-[ACP]

Pathway or system: Lipid A biosynthesis.
